# Arginine and proline metabolism - Rhagoletis zephyria (snowberry fruit fly)
KEGG pathway rze00330
Organism: Rhagoletis zephyria (snowberry fruit fly) (Eukaryotes > Animals > Insects > Diptera)
Genes are placed on KEGG's reference pathway by orthology. The organism may not use every step.
Class: Metabolism > Amino acid metabolism

Proline metabolism (module M00972, complete in this genome)
Step 1: L-Ornithine <=> L-Glutamate 5-semialdehyde. L-Ornithine + 2-Oxoglutarate <=> L-Glutamate 5-semialdehyde + L-Glutamate (R00667, EC 2.6.1.13). Catalysed by ornithine--oxo-acid transaminase: Oat (108361933), 108382496.
Step 2: L-Glutamate 5-semialdehyde <=> (S)-1-Pyrroline-5-carboxylate. L-Glutamate 5-semialdehyde <=> (S)-1-Pyrroline-5-carboxylate + H2O (R03314). Non-enzymatic.
Step 3: (S)-1-Pyrroline-5-carboxylate <=> L-Proline. L-Proline + NAD+ <=> (S)-1-Pyrroline-5-carboxylate + NADH + H+ (R01248, EC 1.5.1.2). Catalysed by pyrroline-5-carboxylate reductase: 108377318, P5cr-2 (108364218), P5cr (108354594). Alternatively: L-Proline + NADP+ <=> (S)-1-Pyrroline-5-carboxylate + NADPH + H+ (R01251, EC 1.5.1.2). Catalysed by pyrroline-5-carboxylate reductase: 108377318, P5cr-2, P5cr.
Step 4: L-Proline => (S)-1-Pyrroline-5-carboxylate. L-Proline + Quinone <=> (S)-1-Pyrroline-5-carboxylate + Hydroquinone (R01253, EC 1.5.5.2). Catalysed by proline dehydrogenase: slgA (108361782).

Proline biosynthesis, glutamate => proline (module M00015, complete in this genome)
Step 1: L-Glutamate => L-Glutamyl 5-phosphate. ATP + L-Glutamate <=> ADP + L-Glutamyl 5-phosphate (R00239, EC 2.7.2.11). Catalysed by delta-1-pyrroline-5-carboxylate synthetase: 108361789, 108371955.
Step 2: L-Glutamyl 5-phosphate => L-Glutamate 5-semialdehyde. L-Glutamate 5-semialdehyde + Orthophosphate + NADP+ <=> L-Glutamyl 5-phosphate + NADPH + H+ (R03313, EC 1.2.1.41). Catalysed by delta-1-pyrroline-5-carboxylate synthetase: 108361789, 108371955.
Step 3: L-Glutamate 5-semialdehyde <=> (S)-1-Pyrroline-5-carboxylate. L-Glutamate 5-semialdehyde <=> (S)-1-Pyrroline-5-carboxylate + H2O (R03314). Non-enzymatic.
Step 4: (S)-1-Pyrroline-5-carboxylate <=> L-Proline. Reaction R01251 (108377318, P5cr-2, P5cr), as in step 3 of module M00972.

Polyamine biosynthesis, arginine => ornithine => putrescine (module M00134, complete in this genome)
Step 1: L-Arginine => L-Ornithine. L-Arginine + H2O <=> L-Ornithine + Urea (R00551, EC 3.5.3.1). Catalysed by arginase: arg (108379429).
Step 2: L-Ornithine => Putrescine. L-Ornithine <=> Putrescine + CO2 (R00670, EC 4.1.1.17). Catalysed by ornithine decarboxylase: 108366522, 108377031.

Polyamine biosynthesis, arginine => agmatine => putrescine => spermidine (module M00133, partly present)
Step 1: L-Arginine => Agmatine. Reaction R00566. No gene is listed for this step.
Step 2: Agmatine => Putrescine. Reaction R01157. No gene is listed for this step.
Step 3: New starting compound: S-Adenosyl-L-methionine => S-Adenosylmethioninamine. S-Adenosyl-L-methionine + H+ <=> S-Adenosylmethioninamine + CO2 (R00178, EC 4.1.1.50). Catalysed by S-adenosylmethionine decarboxylase: SamDC (108368629).
Step 4: S-Adenosylmethioninamine + Putrescine => Spermidine. S-Adenosylmethioninamine + Putrescine <=> 5'-Methylthioadenosine + Spermidine (R01920, EC 2.5.1.16). Catalysed by spermidine synthase: 108378466, 108359359.

GABA biosynthesis, eukaryotes, putrescine => GABA (module M00135, partly present)
Step 1: Putrescine => N-Acetylputrescine. Reaction R01156. No gene is listed for this step.
Step 2: N-Acetylputrescine => N4-Acetylaminobutanal. N-Acetylputrescine + H2O + Oxygen <=> N4-Acetylaminobutanal + Ammonia + Hydrogen peroxide (R04025, EC 1.4.3.4). Catalysed by monoamine oxidase: 108371695, 108366013.
Step 3: N4-Acetylaminobutanal => 4-Acetamidobutanoate. N4-Acetylaminobutanal + NAD+ + H2O <=> 4-Acetamidobutanoate + NADH + H+ (R05050, EC 1.2.1.3). Catalysed by aldehyde dehydrogenase (NAD+): 108368570, 108368576, 108369794, 108375505, 108354204; aldehyde dehydrogenase family 7 member A1: 108379145, Aldh7A1 (108360324).
Step 4: 4-Acetamidobutanoate => 4-Aminobutanoate. Reaction R01987. No gene is listed for this step.

Further reactions
- L-Glutamate 5-semialdehyde => L-Glutamate. L-Glutamate 5-semialdehyde + NADP+ + H2O <=> L-Glutamate + NADPH + H+ (R13148, EC 1.2.1.88). Catalysed by 1-pyrroline-5-carboxylate dehydrogenase: 108360002, 108380525.
- L-Arginine => L-Arginine phosphate. ATP + L-Arginine <=> ADP + L-Arginine phosphate (R00554, EC 2.7.3.3). Catalysed by arginine kinase: 108360295, 108381615, 108354975.
- L-Arginine => N(omega)-Hydroxyarginine. L-Arginine + Oxygen + NADPH + H+ <=> N(omega)-Hydroxyarginine + NADP+ + H2O (R00558, EC 1.14.13.39). Catalysed by nitric-oxide synthase, brain: 108373227, 108374600, Nos (108355020).
- N(omega)-Hydroxyarginine => Nitric oxide. NADPH + 2 N(omega)-Hydroxyarginine + 2 Oxygen + H+ <=> NADP+ + 2 Nitric oxide + 2 L-Citrulline + 2 H2O (R00111, EC 1.14.13.39). Catalysed by nitric-oxide synthase, brain: 108373227, 108374600, Nos.
- 4-Aminobutanoate => Homocarnosine. Homocarnosine + H2O <=> 4-Aminobutanoate + L-Histidine (R01992, EC 3.4.13.18). Catalysed by cytosolic nonspecific dipeptidase: 108378449, Cndp2 (108361204), 108373660.
- 4-Aminobutyraldehyde => 4-Aminobutanoate. 4-Aminobutyraldehyde + NADP+ + H2O <=> 4-Aminobutanoate + NADPH + H+ (R01986, EC 1.2.1.3). Catalysed by aldehyde dehydrogenase (NAD+): 108368570, 108368576, 108369794, 108375505, 108354204; aldehyde dehydrogenase family 7 member A1: 108379145, Aldh7A1.
- 4-Aminobutyraldehyde => 4-Aminobutanoate. 4-Aminobutyraldehyde + NAD+ + H2O <=> 4-Aminobutanoate + NADH + H+ (R02549, EC 1.2.1.3). Catalysed by aldehyde dehydrogenase (NAD+): 108368570, 108368576, 108369794, 108375505, 108354204; aldehyde dehydrogenase family 7 member A1: 108379145, Aldh7A1.
- S-Adenosylmethioninamine + Spermidine => Spermine. S-Adenosylmethioninamine + Spermidine <=> 5'-Methylthioadenosine + Spermine (R02869, EC 2.5.1.22). Catalysed by spermine synthase: Sms (108363500), 108354772.
- L-Glutamate 5-semialdehyde => L-Glutamate. L-Glutamate 5-semialdehyde + NAD+ + H2O <=> L-Glutamate + NADH + H+ (R00245, EC 1.2.1.88). Catalysed by 1-pyrroline-5-carboxylate dehydrogenase: 108360002, 108380525.
- (S)-1-Pyrroline-5-carboxylate => L-Glutamate. (S)-1-Pyrroline-5-carboxylate + NAD+ + 2 H2O <=> L-Glutamate + NADH + H+ (R00707, EC 1.2.1.88). Catalysed by 1-pyrroline-5-carboxylate dehydrogenase: 108360002, 108380525.
- L-Proline => Hydroxyproline. L-Proline + 2-Oxoglutarate + Oxygen <=> Hydroxyproline + Succinate + CO2 (R01252, EC 1.14.11.2). Catalysed by prolyl 4-hydroxylase: 108377941, 108378668, 108379591, 108361459, 108361460, 108361462, 108361463, PH4alphaEFB (108362180), 108362188.
- L-1-Pyrroline-3-hydroxy-5-carboxylate => Hydroxyproline. Hydroxyproline + NAD+ <=> L-1-Pyrroline-3-hydroxy-5-carboxylate + NADH + H+ (R03291, EC 1.5.1.2). Catalysed by pyrroline-5-carboxylate reductase: 108377318, P5cr-2, P5cr.
- L-1-Pyrroline-3-hydroxy-5-carboxylate => Hydroxyproline. Hydroxyproline + NADP+ <=> L-1-Pyrroline-3-hydroxy-5-carboxylate + NADPH + H+ (R03293, EC 1.5.1.2). Catalysed by pyrroline-5-carboxylate reductase: 108377318, P5cr-2, P5cr.
- L-4-Hydroxyglutamate semialdehyde => L-erythro-4-Hydroxyglutamate. L-erythro-4-Hydroxyglutamate + NADH + H+ <=> L-4-Hydroxyglutamate semialdehyde + NAD+ + H2O (R05051, EC 1.2.1.88). Catalysed by 1-pyrroline-5-carboxylate dehydrogenase: 108360002, 108380525.
- L-erythro-4-Hydroxyglutamate => (4R)-4-Hydroxy-2-oxoglutarate. L-erythro-4-Hydroxyglutamate + 2-Oxoglutarate <=> (4R)-4-Hydroxy-2-oxoglutarate + L-Glutamate (R05052, EC 2.6.1.1). Catalysed by aspartate aminotransferase, cytoplasmic: Got1 (108371149); aspartate aminotransferase, mitochondrial: Got2 (108377765), 108379703, 108381005.
- L-1-Pyrroline-3-hydroxy-5-carboxylate => L-erythro-4-Hydroxyglutamate. L-1-Pyrroline-3-hydroxy-5-carboxylate + NAD+ + 2 H2O <=> L-erythro-4-Hydroxyglutamate + NADH + H+ (R04444, EC 1.2.1.88). Catalysed by 1-pyrroline-5-carboxylate dehydrogenase: 108360002, 108380525.
- L-1-Pyrroline-3-hydroxy-5-carboxylate => L-erythro-4-Hydroxyglutamate. L-1-Pyrroline-3-hydroxy-5-carboxylate + NADP+ + 2 H2O <=> L-erythro-4-Hydroxyglutamate + NADPH + H+ (R04445, EC 1.2.1.88). Catalysed by 1-pyrroline-5-carboxylate dehydrogenase: 108360002, 108380525.
- D-Proline => 1-Pyrroline-2-carboxylate. D-Proline + Oxygen <=> 1-Pyrroline-2-carboxylate + Hydrogen peroxide (R02894, EC 1.4.3.3). Catalysed by D-amino-acid oxidase: Daao2 (108365319).
- Peptide => L-Proline. Peptide + H2O <=> L-Proline + Peptide (R00135, EC 3.4.11.5). Catalysed by cytosol aminopeptidase: 108376351, 108378513, S-Lap2 (108366194).

Modules complete in this genome
- Polyamine biosynthesis, arginine => ornithine => putrescine (M00134)
- Proline biosynthesis, glutamate => proline (M00015)
- Proline degradation, proline => glutamate (M00970)
- Proline metabolism (M00972)
